Amino Acid Metabolism in Bacillus filamentosus SGD 14
Subsystem of EMBL GEMs Bacillus filamentosus SGD 14, a genome-scale metabolic model of Bacillus filamentosus SGD 14. It holds 4 reactions and 3 genes.
The model file names no subsystems; reactions are grouped by the subsystem or pathway that their identifiers have in BiGG, VMH, KEGG or MetaCyc, so a group may be only a fragment of its pathway.

1. L-alanine dehydrogenase, EC 1.4.1.1
   L-Alanine + H2O + Nicotinamide adenine dinucleotide -> H+ + Nicotinamide adenine dinucleotide - reduced + Ammonium + Pyruvate  (cytosol)
   Genes: ald

2. Phenylacetate-CoA ligase (hydroxyphenylacetate), EC 6.2.1.-
   ATP + Coenzyme A + 4-Hydroxyphenylacetate -> AMP + Diphosphate + 4 Hydroxyphenylacetyl CoA C29H42N7O18P3S  (cytosol)
   Genes: paaK

3. Pyridoxal-5-phosphate synthase
   Glyceraldehyde 3-phosphate + L-Glutamine + Alpha-D-Ribose 5-phosphate -> L-Glutamate + H+ + 3 H2O + Phosphate + Pyridoxal 5'-phosphate  (cytosol)

4. Ornithine transacetylase, EC 2.3.1.35
   N2-Acetyl-L-ornithine + L-Glutamate <-> N-Acetyl-L-glutamate + Ornithine  (cytosol)
   Genes: B1B01_RS21765

Genes: ald, B1B01_RS21765, paaK